# RNA processing > RNA modification > acetylation > tRNA/rRNA cytidine acetyltransferase

Organism: Brassica napus
Source: MapMan bin assignment (PLAZA 5.0)

Genes assigned to this bin (4):
- A08p33940
- A09p50770
- C08p13730
- C08p33490

Identifier: 16.5.9.1
Parent bin: RNA processing > RNA modification > acetylation
